Aminoacyl-tRNA biosynthesis - Parabacteroides merdae
KEGG pathway pmer00970
Organism: Parabacteroides merdae (Prokaryotes > Bacteria > Bacteroidota > Parabacteroides)
Genes are placed on KEGG's reference pathway by orthology. The organism may not use every step.
Class: Genetic Information Processing > Translation

Reactions:
- L-Tyrosine => L-Tyrosyl-tRNA(Tyr). ATP + L-Tyrosine + tRNA(Tyr) <=> AMP + Diphosphate + L-Tyrosyl-tRNA(Tyr) (R02918, EC 6.1.1.1). Catalysed by tyrosyl-tRNA synthetase: tyrS (INE87_02550).
- L-Alanine => L-Alanyl-tRNA. ATP + L-Alanine + tRNA(Ala) <=> AMP + Diphosphate + L-Alanyl-tRNA (R03038, EC 6.1.1.7). Catalysed by alanyl-tRNA synthetase: alaS (INE87_03028).
- L-Arginine => L-Arginyl-tRNA(Arg). ATP + L-Arginine + tRNA(Arg) <=> AMP + Diphosphate + L-Arginyl-tRNA(Arg) (R03646, EC 6.1.1.19). Catalysed by arginyl-tRNA synthetase: argS (INE87_02084).
- L-Asparagine => L-Asparaginyl-tRNA(Asn). ATP + L-Asparagine + tRNA(Asn) <=> AMP + Diphosphate + L-Asparaginyl-tRNA(Asn) (R03648, EC 6.1.1.22). Catalysed by asparaginyl-tRNA synthetase: asnS_1 (INE87_01265), asnS_2 (INE87_01988).
- L-Cysteine => L-Cysteinyl-tRNA(Cys). ATP + L-Cysteine + tRNA(Cys) <=> AMP + Diphosphate + L-Cysteinyl-tRNA(Cys) (R03650, EC 6.1.1.16). Catalysed by cysteinyl-tRNA synthetase: cysS (INE87_02732).
- L-Glutamine => Glutaminyl-tRNA. ATP + L-Glutamine + tRNA(Gln) <=> AMP + Diphosphate + Glutaminyl-tRNA (R03652, EC 6.1.1.18). Catalysed by glutaminyl-tRNA synthetase: glnS (INE87_01194).
- Glycine => Glycyl-tRNA(Gly). ATP + Glycine + tRNA(Gly) <=> AMP + Diphosphate + Glycyl-tRNA(Gly) (R03654, EC 6.1.1.14). Catalysed by glycyl-tRNA synthetase: glyQS (INE87_02579).
- L-Histidine => L-Histidyl-tRNA(His). ATP + L-Histidine + tRNA(His) <=> AMP + Diphosphate + L-Histidyl-tRNA(His) (R03655, EC 6.1.1.21). Catalysed by histidyl-tRNA synthetase: hisS (INE87_03502).
- L-Isoleucine => L-Isoleucyl-tRNA(Ile). ATP + L-Isoleucine + tRNA(Ile) <=> AMP + Diphosphate + L-Isoleucyl-tRNA(Ile) (R03656, EC 6.1.1.5). Catalysed by isoleucyl-tRNA synthetase: ileS (INE87_01804).
- L-Leucine => L-Leucyl-tRNA. ATP + L-Leucine + tRNA(Leu) <=> AMP + Diphosphate + L-Leucyl-tRNA (R03657, EC 6.1.1.4). Catalysed by leucyl-tRNA synthetase: leuS (INE87_02594).
- L-Lysine => L-Lysyl-tRNA. ATP + L-Lysine + tRNA(Lys) <=> AMP + Diphosphate + L-Lysyl-tRNA (R03658, EC 6.1.1.6). Catalysed by lysyl-tRNA synthetase, class II: lysU (INE87_01421).
- L-Methionine => L-Methionyl-tRNA. ATP + L-Methionine + tRNA(Met) <=> AMP + Diphosphate + L-Methionyl-tRNA (R03659, EC 6.1.1.10). Catalysed by methionyl-tRNA synthetase: metG (INE87_02438).
- L-Methionyl-tRNA + 10-Formyltetrahydrofolate <=> Tetrahydrofolate + N-Formylmethionyl-tRNA (R03940, EC 2.1.2.9). Catalysed by methionyl-tRNA formyltransferase: fmt (INE87_01006).
- L-Phenylalanine => L-Phenylalanyl-tRNA(Phe). ATP + L-Phenylalanine + tRNA(Phe) <=> AMP + Diphosphate + L-Phenylalanyl-tRNA(Phe) (R03660, EC 6.1.1.20). Catalysed by phenylalanyl-tRNA synthetase alpha chain: pheS (INE87_01356); phenylalanyl-tRNA synthetase beta chain: pheT (INE87_01374).
- L-Proline => L-Prolyl-tRNA(Pro). ATP + L-Proline + tRNA(Pro) <=> AMP + Diphosphate + L-Prolyl-tRNA(Pro) (R03661, EC 6.1.1.15). Catalysed by prolyl-tRNA synthetase: proS (INE87_01169).
- L-Serine => L-Seryl-tRNA(Ser). ATP + L-Serine + tRNA(Ser) <=> AMP + Diphosphate + L-Seryl-tRNA(Ser) (R03662, EC 6.1.1.11). Catalysed by seryl-tRNA synthetase: serS (INE87_01611).
- L-Threonine => L-Threonyl-tRNA(Thr). ATP + L-Threonine + tRNA(Thr) <=> AMP + Diphosphate + L-Threonyl-tRNA(Thr) (R03663, EC 6.1.1.3). Catalysed by threonyl-tRNA synthetase: thrS (INE87_00103).
- L-Tryptophan => L-Tryptophanyl-tRNA(Trp). ATP + L-Tryptophan + tRNA(Trp) <=> AMP + Diphosphate + L-Tryptophanyl-tRNA(Trp) (R03664, EC 6.1.1.2). Catalysed by tryptophanyl-tRNA synthetase: trpS (INE87_02212).
- L-Valine => L-Valyl-tRNA(Val). ATP + L-Valine + tRNA(Val) <=> AMP + Diphosphate + L-Valyl-tRNA(Val) (R03665, EC 6.1.1.9). Catalysed by valyl-tRNA synthetase: valS (INE87_03515).
- L-Aspartate => L-Aspartyl-tRNA(Asp). tRNA(Asp) + L-Aspartate + ATP <=> L-Aspartyl-tRNA(Asp) + Diphosphate + AMP (R05577, EC 6.1.1.12). Catalysed by aspartyl-tRNA synthetase: aspS (INE87_00109).
- L-Glutamate => L-Glutamyl-tRNA(Glu). tRNA(Glu) + L-Glutamate + ATP <=> L-Glutamyl-tRNA(Glu) + Diphosphate + AMP (R05578, EC 6.1.1.17). Catalysed by glutamyl-tRNA synthetase: gltX (INE87_03488).
- L-Serine => L-Seryl-tRNA(Sec). ATP + L-Serine + tRNA(Sec) <=> AMP + Diphosphate + L-Seryl-tRNA(Sec) (R08218, EC 6.1.1.11). Catalysed by seryl-tRNA synthetase: serS.

Other genes on the map:
- INE87_00035: tRNA-Ala [K14218]
- INE87_01514: tRNA-Ala [K14218]
- INE87_01839: tRNA-Ala [K14218]
- INE87_01851: tRNA-Ala [K14218]
- INE87_02331: tRNA-Ala [K14218]
- INE87_03114: tRNA-Ala [K14218]
- INE87_03534: tRNA-Ala [K14218]
- INE87_00618: tRNA-Arg [K14219]
- INE87_00619: tRNA-Arg [K14219]
- INE87_00620: tRNA-Arg [K14219]
- INE87_01797: tRNA-Arg [K14219]
- INE87_01995: tRNA-Arg [K14219]
- INE87_02106: tRNA-Arg [K14219]
- INE87_02067: tRNA-Asn [K14220]
- INE87_02068: tRNA-Asn [K14220]
- INE87_02069: tRNA-Asn [K14220]
- INE87_00987: tRNA-Asp [K14221]
- INE87_03588: tRNA-Asp [K14221]
- INE87_03589: tRNA-Asp [K14221]
- INE87_00188: tRNA-Cys [K14222]
- INE87_00189: tRNA-Cys [K14222]
- INE87_01546: tRNA-Gln [K14223]
- INE87_01547: tRNA-Gln [K14223]
- INE87_02549: tRNA-Gln [K14223]
- INE87_01822: tRNA-Glu [K14224]
- INE87_02109: tRNA-Glu [K14224]
- INE87_02111: tRNA-Glu [K14224]
- INE87_01337: tRNA-Gly [K14225]
- INE87_01734: tRNA-Gly [K14225]
- INE87_01925: tRNA-Gly [K14225]
- INE87_02031: tRNA-Gly [K14225]
- INE87_02033: tRNA-Gly [K14225]
- INE87_03920: tRNA-Gly [K14225]
- INE87_00024: tRNA-His [K14226]
- INE87_00034: tRNA-Ile [K14227]
- INE87_01515: tRNA-Ile [K14227]
- INE87_01840: tRNA-Ile [K14227]
- INE87_01852: tRNA-Ile [K14227]
- INE87_02332: tRNA-Ile [K14227]
- INE87_03113: tRNA-Ile [K14227]
- INE87_01335: tRNA-Leu [K14228]
- INE87_01336: tRNA-Leu [K14228]
- INE87_02032: tRNA-Leu [K14228]
- INE87_02522: tRNA-Leu [K14228]
- INE87_02888: tRNA-Leu [K14228]
- INE87_03505: tRNA-Leu [K14228]
- INE87_00866: tRNA-Lys [K14229]
- INE87_01223: tRNA-Lys [K14229]
- INE87_01224: tRNA-Lys [K14229]
- INE87_02421: tRNA-Lys [K14229]
- INE87_01637: tRNA-Met [K14230]
- INE87_01642: tRNA-Met [K14230]
- INE87_02163: tRNA-Met [K14230]
- INE87_02340: tRNA-Met [K14230]
- INE87_03321: tRNA-Phe [K14231]
- INE87_03373: tRNA-Phe [K14231]
- INE87_00664: tRNA-Pro [K14232]
- INE87_03031: tRNA-Pro [K14232]
- INE87_03320: tRNA-Pro [K14232]
- INE87_00026: tRNA-Ser [K14233]
- INE87_01156: tRNA-Ser [K14233]
- INE87_01157: tRNA-Ser [K14233]
- INE87_01233: tRNA-Ser [K14233]
- INE87_01395: tRNA-Ser [K14233]
- INE87_01981: tRNA-Ser [K14233]
- INE87_00985: tRNA-Thr [K14234]
- INE87_01493: tRNA-Thr [K14234]
- INE87_01924: tRNA-Thr [K14234]
- INE87_01927: tRNA-Thr [K14234]
- INE87_03519: tRNA-Thr [K14234]
- INE87_01922: tRNA-Trp [K14235]
- INE87_03567: tRNA-Trp [K14235]
- INE87_00986: tRNA-Tyr [K14236]
- INE87_01926: tRNA-Tyr [K14236]
- INE87_03921: tRNA-Tyr [K14236]
- INE87_01991: tRNA-Val [K14237]
- INE87_01992: tRNA-Val [K14237]
- INE87_01993: tRNA-Val [K14237]
- INE87_03123: tRNA-Val [K14237]
